Target: Crtc2
Organism: Rattus norvegicus (translated from human by orthology)
Identifier: Q3LRZ1
Protein name: CREB-regulated transcription coactivator 2

Regulation collected from pathway and interaction resources:
- A0A8I6AVK6 inhibits Crtc2 [HPRD, HPRD-phos, KEGG, PhosphoSite, REACH, SIGNOR, SPIKE, Sparser, Wang, iPTMnet; PMID 15454081, 16306228, 18669648, 16817901, 24529027, 31233505, 32020874, 17145710]
- Prkaa2 inhibits Crtc2 [SIGNOR, dbPTM, iPTMnet; PMID 16148943, 16308421, 20577053, 15454081, 16817901, 18626018]
- Sik2 inhibits Crtc2 [HINT, HPRD, HPRD-phos, KEGG, NCI-PID, PhosphoPoint, PhosphoSite, REACH, SIGNOR, Sparser, Wang, iPTMnet; PMID 15454081, 22462548, 18669648, 16308421, 20577053, 25484640]
- Prkab1 (5'-AMP-activated protein kinase subunit beta-1) acts on Crtc2 [dbPTM; PMID 15454081, 16817901, 18626018]
- Sik3 inhibits Crtc2 [HPRD, HPRD-phos, PhosphoSite, SIGNOR, SPIKE, Wang, iPTMnet; PMID 15454081, 16306228, 18669648]
- Mark2 acts on Crtc2 [REACH, Sparser, dbPTM, iPTMnet; PMID 24529027, 18626018]
- Prkag2 inhibits Crtc2 [KEGG, SIGNOR; PMID 20577053, 21892142]
- Creb1 (Cyclic AMP-responsive element-binding protein 1) activates Crtc2 [HuRI, SPIKE; PMID 20730097]
- Mapk1 acts on Crtc2 [PhosphoSite; PMID 33000695]
- Ppp3ca activates Crtc2 [HPRD, KEGG; PMID 15454081]
- Prkaa1 (5'-AMP-activated protein kinase catalytic subunit alpha-1) inhibits Crtc2 [SIGNOR, iPTMnet; PMID 21892142]
- Traf6 inhibits Crtc2 [SIGNOR; PMID 27990298]
- Signalling regulators without a cited paper, each activates Crtc2: Ccn1 [KEGG]
- Signalling regulators without a cited paper, each acts on Crtc2: Cdk2 [HPRD, PhosphoSite, iPTMnet]
- Tcf7l2 represses transcription of Crtc2 [ExTRI, NTNU.Curated; PMID 23028378]
- Phosphorylation at Ser70 by A0A8I6AVK6 [HPRD, KEA, PhosphoSite, SIGNOR; PMID 16306228, 18669648]; Sik3 [HPRD, PhosphoSite, SIGNOR; PMID 16306228, 18669648]; Sik1 [SIGNOR; PMID 16306228]
- Phosphorylation at Ser136 by Mtor [PhosphoSite, REACH, RLIMS-P, Sparser; PMID 27181382, 32174060]
- Phosphorylation at Ser170 by Prkab1 [SIGNOR; PMID 21892142]; Prkaa2 [SIGNOR; PMID 21892142]; Prkag2 [SIGNOR; PMID 21892142]; Prkag1 [SIGNOR; PMID 21892142]; A6JVW1 [SIGNOR; PMID 21892142]; Prkaa1 [SIGNOR; PMID 21892142]; A0A0G2JVK3 [SIGNOR; PMID 21892142]
- Phosphorylation at Ser171 by A0A8I6AVK6 [HPRD, KEA, PhosphoSite, REACH, SIGNOR, Sparser; PMID 15454081, 18669648, 16306228, 16817901, 24529027, 31233505, 32020874]; Prkab1 [SIGNOR, dbPTM; PMID 16148943, 16308421, 20577053, 15454081, 16817901, 18626018]; Prkaa2 [SIGNOR, dbPTM; PMID 16148943, 16308421, 20577053, 15454081, 16817901, 18626018]; Sik2 [HPRD, KEA, NCI-PID, PhosphoSite, REACH, SIGNOR, Sparser; PMID 15454081, 18669648, 16308421, 20577053, 25484640]; Sik3 [HPRD, PhosphoSite, SIGNOR; PMID 15454081, 18669648, 16306228]; Sik1 [SIGNOR; PMID 16817901]; Prkag2 [PhosphoSite, SIGNOR; PMID 20577053]; Prkag1 [PhosphoSite, SIGNOR; PMID 20577053]; A6JVW1 [PhosphoSite, SIGNOR; PMID 20577053]; Prkaa1 [PhosphoSite, SIGNOR; PMID 20577053]; A0A0G2JVK3 [PhosphoSite, SIGNOR; PMID 20577053]; Mark4 [PhosphoSite]
- Ubiquitination at Lys212 by Cop1 [SIGNOR; PMID 17805301]; A6IWJ5 [SIGNOR; PMID 17805301]; Rbx1 [SIGNOR; PMID 17805301]; A6I047 [SIGNOR; PMID 17805301]; Det1 [SIGNOR; PMID 17805301]
- Phosphorylation at Ser238 by Mapk1 [PhosphoSite]
- Phosphorylation at Ser274 by Mark2 [dbPTM; PMID 18626018]
- Phosphorylation at Ser348 by Sik1 [SIGNOR; PMID 16306228]; A0A8I6AVK6 [HPRD, KEA, PhosphoSite, SIGNOR; PMID 16306228]; Sik3 [HPRD, PhosphoSite, SIGNOR; PMID 16306228]
- Phosphorylation at Ser433 by Cdk2 [HPRD, PhosphoSite]
- Binding partners, no direction known: Nono [DIP, Lit-BM-17; PMID 18077367]; Ppargc1a [KEGG]; Ppargc1b [KEGG]; Ywhab [DOMINO, HINT, HPRD, IntAct, SPIKE; PMID 15324660, 15454081, 24255178, 33961781, 35271311, 36931259]; Ywhag [DOMINO, HINT, HPRD, IntAct, SPIKE; PMID 15324660, 33961781, 35271311, 36931259, 17353931]; Ywhaq [HINT, SPIKE; PMID 33961781, 35271311, 36931259, 17353931]; Ywhaz [HINT, HPRD; PMID 33961781, 35271311, 36931259, 16306228]